Lipid metabolism > lipid trafficking > fatty acid export protein (FAX)
Gossypium hirsutum, MapMan bin assignment (PLAZA 5.0)

Identifier: 5.8.3
Parent bin: Lipid metabolism > lipid trafficking

Genes assigned to this bin (11):
- Gohir.A02G003100
- Gohir.A02G105902
- Gohir.A03G078700
- Gohir.A04G018500
- Gohir.A10G151100
- Gohir.D01G066100
- Gohir.D02G003500
- Gohir.D03G073000
- Gohir.D03G089300
- Gohir.D05G367500
- Gohir.D10G115200
